Pathway: Glycosphingolipid biosynthesis - ganglio series - Leopardus geoffroyi (Geoffroy's cat)
KEGG pathway lgf00604
Organism: Leopardus geoffroyi (Geoffroy's cat) (Eukaryotes > Animals > Mammals > Carnivora)
Genes are placed on KEGG's reference pathway by orthology. The organism may not use every step.
Class: Metabolism > Glycan biosynthesis and metabolism

[Glycosphingolipid biosynthesis, ganglio series, LacCer => GT3 (module M00069, complete in this genome)]
Step 1: Lactosylceramide => GM3. CMP-N-acetylneuraminate + Lactosylceramide <=> CMP + GM3 (R05937, EC 2.4.3.9). Catalysed by lactosylceramide alpha-2,3-sialyltransferase (sialyltransferase 9): ST3GAL5 (123581066).
Step 2: GM3 => GD3. CMP-N-acetylneuraminate + GM3 <=> CMP + GD3 (R05940, EC 2.4.3.8). Catalysed by alpha-N-acetylneuraminate alpha-2,8-sialyltransferase (sialyltransferase 8A): ST8SIA1 (123592201).
Step 3: GD3 => GT3. CMP-N-acetylneuraminate + GD3 <=> CMP + GT3 (R05947, EC 2.4.3.8). Catalysed by alpha-N-acetyl-neuraminate alpha-2,8-sialyltransferase (sialyltransferase 8E): ST8SIA5 (123588060); alpha-N-acetylneuraminate alpha-2,8-sialyltransferase (sialyltransferase 8A): ST8SIA1.

[Further reactions]
  Lactosylceramide => GA2. UDP-N-acetyl-D-galactosamine + Lactosylceramide <=> UDP + GA2 (R05938, EC 2.4.1.92). Catalysed by (N-Acetylneuraminyl)-galactosylglucosylceramide N-acetylgalactosaminyltransferase: B4GALNT1 (123592103).
  GA2 => Asialo-GM1. UDP-D-galactose + GA2 <=> UDP + Asialo-GM1 (R05956, EC 2.4.1.62). Catalysed by ganglioside galactosyltransferase: B3GALT4 (123608237).
  Asialo-GM1 => GM1b. CMP-N-acetylneuraminate + Asialo-GM1 <=> CMP + GM1b (R05957, EC 2.4.3.2). Catalysed by beta-galactoside alpha-2,3-sialyltransferase (sialyltransferase 4A): ST3GAL1 (123585428); beta-galactoside alpha-2,3-sialyltransferase (sialyltransferase 4B): ST3GAL2 (123579435).
  GM1b => GD1c. CMP-N-acetylneuraminate + GM1b <=> CMP + GD1c (R05958). Catalysed by alpha-N-acetyl-neuraminate alpha-2,8-sialyltransferase (sialyltransferase 8E): ST8SIA5.
  GM1b => GD1a. CMP-N-acetylneuraminate + GM1b <=> CMP + GD1a (R05959, EC 2.4.3.7). Catalysed by N-acetylgalactosaminide alpha-2,6-sialyltransferase (sialyltransferase 7C): ST6GALNAC3 (123598089); N-acetylgalactosaminide alpha-2,6-sialyltransferase (sialyltransferase 7D): ST6GALNAC4 (123593188); N-acetylgalactosaminide alpha-2,6-sialyltransferase (sialyltransferase 7E): ST6GALNAC5 (123598094); N-acetylgalactosaminide alpha-2,6-sialyltransferase (sialyltransferase 7F): ST6GALNAC6 (123593187).
  GM3 => GM2. UDP-N-acetyl-D-galactosamine + GM3 <=> UDP + GM2 (R05939, EC 2.4.1.92). Catalysed by (N-Acetylneuraminyl)-galactosylglucosylceramide N-acetylgalactosaminyltransferase: B4GALNT1.
  GM2 => GM1. UDP-D-galactose + GM2 <=> UDP + GM1 (R05941, EC 2.4.1.62). Catalysed by ganglioside galactosyltransferase: B3GALT4.
  GM1 => GD1a. CMP-N-acetylneuraminate + GM1 <=> CMP + GD1a (R05942, EC 2.4.3.2). Catalysed by beta-galactoside alpha-2,3-sialyltransferase (sialyltransferase 4A): ST3GAL1; beta-galactoside alpha-2,3-sialyltransferase (sialyltransferase 4B): ST3GAL2.
  GD1a => GT1a. CMP-N-acetylneuraminate + GD1a <=> CMP + GT1a (R05943, EC 2.4.3.-). Catalysed by alpha-N-acetyl-neuraminate alpha-2,8-sialyltransferase (sialyltransferase 8E): ST8SIA5.
  GD1a => GT1aalpha. CMP-N-acetylneuraminate + GD1a <=> CMP + GT1aalpha (R05945). Catalysed by N-acetylgalactosaminide alpha-2,6-sialyltransferase (sialyltransferase 7F): ST6GALNAC6.
  GM1 => GM2. GM1 + H2O <=> GM2 + D-Galactose (R06010, EC 3.2.1.23). Catalysed by beta-galactosidase: GLB1 (123575851).
  GM2 => GM3. GM2 + H2O <=> GM3 + N-Acetyl-D-galactosamine (R06004, EC 3.2.1.52). Catalysed by hexosaminidase: HEXA (123582749), HEXB (123606834).
  GD3 => GD2. UDP-N-acetyl-D-galactosamine + GD3 <=> UDP + GD2 (R05946, EC 2.4.1.92). Catalysed by (N-Acetylneuraminyl)-galactosylglucosylceramide N-acetylgalactosaminyltransferase: B4GALNT1.
  GD2 => GD1b. UDP-D-galactose + GD2 <=> UDP + GD1b (R05948, EC 2.4.1.62). Catalysed by ganglioside galactosyltransferase: B3GALT4.
  GD1b => GT1b. CMP-N-acetylneuraminate + GD1b <=> CMP + GT1b (R05949, EC 2.4.3.2). Catalysed by beta-galactoside alpha-2,3-sialyltransferase (sialyltransferase 4A): ST3GAL1; beta-galactoside alpha-2,3-sialyltransferase (sialyltransferase 4B): ST3GAL2.
  GT1b => GQ1b. CMP-N-acetylneuraminate + GT1b <=> CMP + GQ1b (R05950, EC 2.4.99.-). Catalysed by alpha-N-acetyl-neuraminate alpha-2,8-sialyltransferase (sialyltransferase 8E): ST8SIA5.
  GT1b => GQ1balpha. CMP-N-acetylneuraminate + GT1b <=> CMP + GQ1balpha (R05951). Catalysed by N-acetylgalactosaminide alpha-2,6-sialyltransferase (sialyltransferase 7F): ST6GALNAC6.
  GT3 => GT2. UDP-N-acetyl-D-galactosamine + GT3 <=> UDP + GT2 (R05952, EC 2.4.1.92). Catalysed by (N-Acetylneuraminyl)-galactosylglucosylceramide N-acetylgalactosaminyltransferase: B4GALNT1.
  GT2 => GT1c. UDP-D-galactose + GT2 <=> UDP + GT1c (R05953, EC 2.4.1.62). Catalysed by ganglioside galactosyltransferase: B3GALT4.

[Other genes on the map]
  SLC33A1 (123611354): MFS transporter, PAT family, solute carrier family 33 (acetyl-CoA transportor), member 1 [K03372; EC 2.3.1.-]

[Modules complete in this genome]
  Glycosphingolipid biosynthesis, ganglio series, LacCer => GT3 (M00069)
